DTDP-L-rhamnose biosynthesis in Methylotenera versatilis 301

Class: Carbohydrate biosynthesis. Proteins placed by automatic annotation (unreviewed entries).

Member: dTDP-4-dehydrorhamnose 3,5-epimerase (EC 5.1.3.13). Genes: M301_1166 (D7DHL5)
  dTDP-4-dehydro-6-deoxy-alpha-D-glucose = dTDP-4-dehydro-beta-L-rhamnose [RHEA:16969]
Member: dTDP-4-dehydrorhamnose reductase (EC 1.1.1.133). Genes: M301_1164 (D7DHL3)
  dTDP-beta-L-rhamnose + NADP(+) = dTDP-4-dehydro-beta-L-rhamnose + NADPH + H(+) [RHEA:21796]
